A KEGG organism pathway
Organism: Serinus canaria (common canary) (Eukaryotes > Animals > Birds > Passeriformes)
Projected from a reference pathway through KEGG orthologs, so not all of it need apply to this organism.

## Reaction sequence 1
Step 1: 1-Phosphatidyl-D-myo-inositol => 1-Phosphatidyl-1D-myo-inositol 4-phosphate. ATP + 1-Phosphatidyl-D-myo-inositol <=> ADP + 1-Phosphatidyl-1D-myo-inositol 4-phosphate (R03361, EC 2.7.1.67). Catalysed by phosphatidylinositol 4-kinase A: PI4KA (103818272); phosphatidylinositol 4-kinase type 2: PI4K2A (103814153), PI4K2B (103824582); phosphatidylinositol 4-kinase B: PI4KB (103824988).
Step 2: 1-Phosphatidyl-1D-myo-inositol 4-phosphate => 1-Phosphatidyl-D-myo-inositol 4,5-bisphosphate. ATP + 1-Phosphatidyl-1D-myo-inositol 4-phosphate <=> ADP + 1-Phosphatidyl-D-myo-inositol 4,5-bisphosphate (R03469, EC 2.7.1.68). Catalysed by 1-phosphatidylinositol-4-phosphate 5-kinase: PIP5K1B (103819439), PIP5K1C (103821892), PIP5K1A (103824990).
Step 3: 1-Phosphatidyl-D-myo-inositol 4,5-bisphosphate => D-myo-Inositol 1,4,5-trisphosphate. 1-Phosphatidyl-D-myo-inositol 4,5-bisphosphate + H2O <=> D-myo-Inositol 1,4,5-trisphosphate + 1,2-Diacyl-sn-glycerol (R03435, EC 3.1.4.11). Catalysed by phosphatidylinositol phospholipase C, gamma-1: PLCG1 (103818789), 103826392; phosphatidylinositol phospholipase C, delta: PLCD1 (103812698), PLCD4 (103814352), PLCD3 (103821776); phosphatidylinositol phospholipase C, beta: PLCB4 (103819233), PLCB1 (103819309), PLCB2 (103822183); phosphatidylinositol phospholipase C, gamma-2: PLCG2 (103816730); phosphatidylinositol phospholipase C, epsilon: PLCE1 (103814177); phosphatidylinositol phospholipase C, zeta: PLCZ1 (103820488); phosphatidylinositol phospholipase C, eta: PLCH1 (103815572), PLCH2 (103820920).
Step 4: D-myo-Inositol 1,4,5-trisphosphate => 1D-myo-Inositol 1,3,4,5-tetrakisphosphate. ATP + D-myo-Inositol 1,4,5-trisphosphate <=> ADP + 1D-myo-Inositol 1,3,4,5-tetrakisphosphate (R03433, EC 2.7.1.127). Catalysed by 1D-myo-inositol-triphosphate 3-kinase: ITPKB (103821374), ITPKA (103826986).

## Reaction sequence 2
Step 1: 1D-myo-Inositol 1,3,4-trisphosphate => 1D-myo-Inositol 1,3,4,6-tetrakisphosphate. ATP + 1D-myo-Inositol 1,3,4-trisphosphate <=> ADP + 1D-myo-Inositol 1,3,4,6-tetrakisphosphate (R03429, EC 2.7.1.159). Catalysed by inositol-1,3,4-trisphosphate 5/6-kinase / inositol-tetrakisphosphate 1-kinase: ITPK1 (103826463).
Step 2: 1D-myo-Inositol 1,3,4,6-tetrakisphosphate => 1D-myo-Inositol 1,3,4,5,6-pentakisphosphate. ATP + 1D-myo-Inositol 1,3,4,6-tetrakisphosphate <=> ADP + 1D-myo-Inositol 1,3,4,5,6-pentakisphosphate (R03478, EC 2.7.1.140). Catalysed by inositol-polyphosphate multikinase: IPMK (103814222).
Step 3: 1D-myo-Inositol 1,3,4,5,6-pentakisphosphate => Phytic acid. Phytic acid + ADP <=> 1D-myo-Inositol 1,3,4,5,6-pentakisphosphate + ATP (R05202, EC 2.7.1.158). Catalysed by inositol-pentakisphosphate 2-kinase: IPPK (103817120).

## Reaction sequence 3 (genes listed for only part of it)
Step 1: 1D-myo-Inositol 1,3,4,5-tetrakisphosphate => 1D-myo-Inositol 1,3,4-trisphosphate. 1D-myo-Inositol 1,3,4,5-tetrakisphosphate + H2O <=> 1D-myo-Inositol 1,3,4-trisphosphate + Orthophosphate (R03430, EC 3.1.3.56). Catalysed by inositol polyphosphate 5-phosphatase INPP5A: INPP5A (103814084); inositol polyphosphate 5-phosphatase INPP5J/K: INPP5J (103817969), INPP5K (103820107).
Step 2: 1D-myo-Inositol 1,3,4-trisphosphate => D-myo-Inositol 3,4-bisphosphate. Reaction R03427. No gene is listed for this step.
Step 3: D-myo-Inositol 3,4-bisphosphate => 1D-myo-Inositol 3-phosphate. D-myo-Inositol 3,4-bisphosphate + H2O <=> 1D-myo-Inositol 3-phosphate + Orthophosphate (R04372, EC 3.1.3.66). Catalysed by inositol polyphosphate-4-phosphatase: INPP4A (103812345), INPP4B (103822524).
Step 4: 1D-myo-Inositol 3-phosphate => myo-Inositol. 1D-myo-Inositol 3-phosphate + H2O <=> myo-Inositol + Orthophosphate (R01187, EC 3.1.3.25). Catalysed by myo-inositol-1(or 4)-monophosphatase: IMPA1 (103813180), IMPA2 (103815884).

## Further reactions
  1-Phosphatidyl-D-myo-inositol => Inositol 1-phosphate. 1-Phosphatidyl-D-myo-inositol + H2O <=> Inositol 1-phosphate + 1,2-Diacyl-sn-glycerol (R03332, EC 3.1.4.11, 4.6.1.13). Catalysed by phosphatidylinositol phospholipase C, gamma-1: PLCG1, 103826392; 1-phosphatidylinositol phosphodiesterase: 108963561; phosphatidylinositol phospholipase C, delta: PLCD1, PLCD4, PLCD3; phosphatidylinositol phospholipase C, beta: PLCB4, PLCB1, PLCB2; phosphatidylinositol phospholipase C, gamma-2: PLCG2; phosphatidylinositol phospholipase C, epsilon: PLCE1; phosphatidylinositol phospholipase C, zeta: PLCZ1; phosphatidylinositol phospholipase C, eta: PLCH1, PLCH2.
  Inositol 1-phosphate => myo-Inositol. Inositol 1-phosphate + H2O <=> myo-Inositol + Orthophosphate (R01185, EC 3.1.3.25). Catalysed by myo-inositol-1(or 4)-monophosphatase: IMPA1, IMPA2.
  3-Oxopropanoate => Acetyl-CoA. 3-Oxopropanoate + CoA + NAD+ <=> Acetyl-CoA + CO2 + NADH + H+ (R00705, EC 1.2.1.18, 1.2.1.27). Catalysed by malonate-semialdehyde dehydrogenase (acetylating) / methylmalonate-semialdehyde dehydrogenase: ALDH6A1 (103826531).
  3-Oxopropanoate => Acetyl-CoA. 3-Oxopropanoate + CoA + NADP+ <=> Acetyl-CoA + CO2 + NADPH + H+ (R00706, EC 1.2.1.18). Catalysed by malonate-semialdehyde dehydrogenase (acetylating) / methylmalonate-semialdehyde dehydrogenase: ALDH6A1.
  Glycerone phosphate => D-Glyceraldehyde 3-phosphate. D-Glyceraldehyde 3-phosphate <=> Glycerone phosphate (R01015, EC 5.3.1.1). Catalysed by triosephosphate isomerase (TIM): TPI1 (103827144).
  myo-Inositol => D-Glucuronate. myo-Inositol + Oxygen <=> D-Glucuronate + H2O (R01184, EC 1.13.99.1). Catalysed by inositol oxygenase: MIOX (103825425).
  1-Phosphatidyl-D-myo-inositol => 1-Phosphatidyl-1D-myo-inositol 3-phosphate. ATP + 1-Phosphatidyl-D-myo-inositol <=> ADP + 1-Phosphatidyl-1D-myo-inositol 3-phosphate (R03362, EC 2.7.1.137, 2.7.1.154). Catalysed by phosphatidylinositol 3-kinase: PIK3C3 (103820653); phosphatidylinositol-4-phosphate 3-kinase: PIK3C2G (103820487), PIK3C2A (103826780), PIK3C2B (108963600).
  1-Phosphatidyl-1D-myo-inositol 3-phosphate => 1-Phosphatidyl-D-myo-inositol. 1-Phosphatidyl-1D-myo-inositol 3-phosphate + H2O <=> 1-Phosphatidyl-D-myo-inositol + Orthophosphate (R03363, EC 3.1.3.64, 3.1.3.67). Catalysed by myotubularin: MTM1 (103816363); phosphatidylinositol-3,4,5-trisphosphate 3-phosphatase and dual-specificity protein phosphatase PTEN: PTEN (103814071).
  Phosphatidylinositol-3,4,5-trisphosphate => 1-Phosphatidyl-D-myo-inositol 4,5-bisphosphate. Phosphatidylinositol-3,4,5-trisphosphate + H2O <=> 1-Phosphatidyl-D-myo-inositol 4,5-bisphosphate + Orthophosphate (R04513, EC 3.1.3.67). Catalysed by phosphatidylinositol-3,4,5-trisphosphate 3-phosphatase and dual-specificity protein phosphatase PTEN: PTEN.
  1-Phosphatidyl-D-myo-inositol 4,5-bisphosphate => 1-Phosphatidyl-1D-myo-inositol 4-phosphate. 1-Phosphatidyl-D-myo-inositol 4,5-bisphosphate + H2O <=> 1-Phosphatidyl-1D-myo-inositol 4-phosphate + Orthophosphate (R04404, EC 3.1.3.36). Catalysed by inositol polyphosphate 5-phosphatase INPP5B/F: OCRL (103816475), INPP5B (103822631); inositol polyphosphate 5-phosphatase INPP5E: INPP5E (103818950); synaptojanin: SYNJ1 (103812415), SYNJ2 (103820593).
  1-Phosphatidyl-1D-myo-inositol 4-phosphate => 1-Phosphatidyl-1D-myo-inositol 3,4-bisphosphate. ATP + 1-Phosphatidyl-1D-myo-inositol 4-phosphate <=> ADP + 1-Phosphatidyl-1D-myo-inositol 3,4-bisphosphate (R05795, EC 2.7.1.154). Catalysed by phosphatidylinositol-4-phosphate 3-kinase: PIK3C2G, PIK3C2A, PIK3C2B.
  1-Phosphatidyl-1D-myo-inositol 3,4-bisphosphate => 1-Phosphatidyl-1D-myo-inositol 3-phosphate. 1-Phosphatidyl-1D-myo-inositol 3,4-bisphosphate + H2O <=> 1-Phosphatidyl-1D-myo-inositol 3-phosphate + Orthophosphate (R07299, EC 3.1.3.66). Catalysed by inositol polyphosphate-4-phosphatase: INPP4A, INPP4B.
  1-Phosphatidyl-1D-myo-inositol 3-phosphate => 1-Phosphatidyl-1D-myo-inositol 3,5-bisphosphate. ATP + 1-Phosphatidyl-1D-myo-inositol 3-phosphate <=> ADP + 1-Phosphatidyl-1D-myo-inositol 3,5-bisphosphate (R05802, EC 2.7.1.150). Catalysed by 1-phosphatidylinositol-3-phosphate 5-kinase: PIKFYVE (103814472).
  1-Phosphatidyl-1D-myo-inositol 3,5-bisphosphate => 1-Phosphatidyl-1D-myo-inositol 5-phosphate. 1-Phosphatidyl-1D-myo-inositol 3,5-bisphosphate + H2O <=> 1-Phosphatidyl-1D-myo-inositol 5-phosphate + Orthophosphate (R10928, EC 3.1.3.95). Catalysed by myotubularin: MTM1; myotubularin-related protein 1/2: MTMR1 (103816364), MTMR2 (103827274); myotubularin-related protein 3/4: MTMR3 (103817983), MTMR4 (103820040); myotubularin-related protein 6/7/8: MTMR6 (103812545), MTMR8 (103816328), MTMR7 (103826200); myotubularin-related protein 14: MTMR14 (103817175).
  1-Phosphatidyl-1D-myo-inositol 5-phosphate => 1-Phosphatidyl-D-myo-inositol 4,5-bisphosphate. ATP + 1-Phosphatidyl-1D-myo-inositol 5-phosphate <=> ADP + 1-Phosphatidyl-D-myo-inositol 4,5-bisphosphate (R05803, EC 2.7.1.149). Catalysed by 1-phosphatidylinositol-5-phosphate 4-kinase: PIP4K2A (103812774), PIP4K2B (103821559).
  1-Phosphatidyl-D-myo-inositol 4,5-bisphosphate => Phosphatidylinositol-3,4,5-trisphosphate. ATP + 1-Phosphatidyl-D-myo-inositol 4,5-bisphosphate <=> ADP + Phosphatidylinositol-3,4,5-trisphosphate (R04545, EC 2.7.1.153). Catalysed by phosphatidylinositol-4,5-bisphosphate 3-kinase catalytic subunit alpha/beta/delta: PIK3CA (103815304), PIK3CD (103820781), PIK3CB (103824201); phosphatidylinositol-4,5-bisphosphate 3-kinase catalytic subunit gamma: PIK3CG (103813517).
  Phosphatidylinositol-3,4,5-trisphosphate => 1-Phosphatidyl-1D-myo-inositol 3,4-bisphosphate. Phosphatidylinositol-3,4,5-trisphosphate + H2O <=> 1-Phosphatidyl-1D-myo-inositol 3,4-bisphosphate + Orthophosphate (R09827, EC 3.1.3.36, 3.1.3.86). Catalysed by inositol polyphosphate 5-phosphatase INPP5B/F: OCRL, INPP5B; phosphatidylinositol-3,4,5-trisphosphate 5-phosphatase 1: INPP5D (103815664); phosphatidylinositol-3,4,5-trisphosphate 5-phosphatase 2: 103816565, INPPL1 (103820748); inositol polyphosphate 5-phosphatase INPP5E: INPP5E; synaptojanin: SYNJ1, SYNJ2.
  1-Phosphatidyl-1D-myo-inositol 3,5-bisphosphate => 1-Phosphatidyl-1D-myo-inositol 3-phosphate. 1-Phosphatidyl-1D-myo-inositol 3,5-bisphosphate + H2O <=> 1-Phosphatidyl-1D-myo-inositol 3-phosphate + Orthophosphate (R12124, EC 3.1.3.-). Catalysed by phosphatidylinositol 3,5-bisphosphate 5-phosphatase: FIG4 (103818678).
  1-Phosphatidyl-1D-myo-inositol 4-phosphate => 1-Phosphatidyl-D-myo-inositol. 1-Phosphatidyl-1D-myo-inositol 4-phosphate + H2O <=> 1-Phosphatidyl-D-myo-inositol + Orthophosphate (R11680, EC 3.1.3.-). Catalysed by phosphatidylinositol 4-phosphatase: SACM1L (103813004); phosphatidylinositol 4-phosphatase: INPP5F (103813790).
  D-myo-Inositol 1,4,5-trisphosphate => 1D-myo-Inositol 1,4-bisphosphate. D-myo-Inositol 1,4,5-trisphosphate + H2O <=> 1D-myo-Inositol 1,4-bisphosphate + Orthophosphate (R03394, EC 3.1.3.56). Catalysed by inositol polyphosphate 5-phosphatase INPP5A: INPP5A; inositol polyphosphate 5-phosphatase INPP5J/K: INPP5J, INPP5K.
  myo-Inositol 4-phosphate => myo-Inositol. myo-Inositol 4-phosphate + H2O <=> myo-Inositol + Orthophosphate (R01186, EC 3.1.3.25). Catalysed by myo-inositol-1(or 4)-monophosphatase: IMPA1, IMPA2.
  D-myo-Inositol 1,4,5-trisphosphate => 1D-myo-Inositol 1,4,5,6-tetrakisphosphate. ATP + D-myo-Inositol 1,4,5-trisphosphate <=> ADP + 1D-myo-Inositol 1,4,5,6-tetrakisphosphate (R05800, EC 2.7.1.151). Catalysed by inositol-polyphosphate multikinase: IPMK.
  1D-myo-Inositol 1,4,5,6-tetrakisphosphate => 1D-myo-Inositol 1,3,4,5,6-pentakisphosphate. ATP + 1D-myo-Inositol 1,4,5,6-tetrakisphosphate <=> ADP + 1D-myo-Inositol 1,3,4,5,6-pentakisphosphate (R05801, EC 2.7.1.151). Catalysed by inositol-polyphosphate multikinase: IPMK.
  1D-myo-Inositol 1,3,4,5-tetrakisphosphate => D-myo-Inositol 1,4,5-trisphosphate. 1D-myo-Inositol 1,3,4,5-tetrakisphosphate + H2O <=> D-myo-Inositol 1,4,5-trisphosphate + Orthophosphate (R03434, EC 3.1.3.62). Catalysed by multiple inositol-polyphosphate phosphatase / 2,3-bisphosphoglycerate 3-phosphatase: MINPP1 (103814225).
  1D-myo-Inositol 1,3,4-trisphosphate => 1D-myo-Inositol 1,3,4,5-tetrakisphosphate. ATP + 1D-myo-Inositol 1,3,4-trisphosphate <=> ADP + 1D-myo-Inositol 1,3,4,5-tetrakisphosphate (R03428, EC 2.7.1.159). Catalysed by inositol-1,3,4-trisphosphate 5/6-kinase / inositol-tetrakisphosphate 1-kinase: ITPK1.
  Phytic acid => 1-Diphosinositol pentakisphosphate. ATP + Phytic acid <=> ADP + 1-Diphosinositol pentakisphosphate (R05799, EC 2.7.4.24). Catalysed by inositol-hexakisphosphate/diphosphoinositol-pentakisphosphate 1-kinase: PPIP5K1 (103816137), PPIP5K2 (103822853).
  1-Diphosinositol pentakisphosphate => 1D-myo-Inositol 1,5-bis(diphosphate) 2,3,4,6-tetrakisphosphate. ATP + 1-Diphosinositol pentakisphosphate <=> ADP + 1D-myo-Inositol 1,5-bis(diphosphate) 2,3,4,6-tetrakisphosphate (R10548, EC 2.7.4.21). Catalysed by inositol-hexakisphosphate 5-kinase: IP6K1 (103816952), IP6K2 (103817012), IP6K3 (103823303).
  Phytic acid => 5-PP-InsP5. ATP + Phytic acid <=> ADP + 5-PP-InsP5 (R09087, EC 2.7.4.21). Catalysed by inositol-hexakisphosphate 5-kinase: IP6K1, IP6K2, IP6K3.
  5-PP-InsP5 => 1D-myo-Inositol 1,5-bis(diphosphate) 2,3,4,6-tetrakisphosphate. ATP + 5-PP-InsP5 <=> ADP + 1D-myo-Inositol 1,5-bis(diphosphate) 2,3,4,6-tetrakisphosphate (R08964, EC 2.7.4.24). Catalysed by inositol-hexakisphosphate/diphosphoinositol-pentakisphosphate 1-kinase: PPIP5K1, PPIP5K2.
  D-myo-Inositol 1,3-bisphosphate => Inositol 1-phosphate. D-myo-Inositol 1,3-bisphosphate + H2O <=> Inositol 1-phosphate + Orthophosphate (R03330, EC 3.1.3.64). Catalysed by myotubularin: MTM1.
  1D-myo-Inositol 3,4,5,6-tetrakisphosphate <=> 1D-myo-Inositol 1,3,4,5,6-pentakisphosphate. ATP + 1D-myo-Inositol 3,4,5,6-tetrakisphosphate <=> ADP + 1D-myo-Inositol 1,3,4,5,6-pentakisphosphate (R03479, EC 2.7.1.134). Catalysed by inositol-1,3,4-trisphosphate 5/6-kinase / inositol-tetrakisphosphate 1-kinase: ITPK1.
  D-Glucose 6-phosphate <=> 1D-myo-Inositol 3-phosphate (R07324, EC 5.5.1.4). Catalysed by myo-inositol-1-phosphate synthase: ISYNA1 (103824551).

## Compounds on the reference map, across all species
Acetyl-CoA; D-Glucose 6-phosphate; Glycerone phosphate; D-Glyceraldehyde 3-phosphate; myo-Inositol; D-Glucuronate; 3-Oxopropanoate; D-Tagaturonate; 1,2-Diacyl-sn-glycerol; 2,4,6/3,5-Pentahydroxycyclohexanone; Inositol 1-phosphate; 1-Phosphatidyl-D-myo-inositol; Phytic acid; 1D-myo-Inositol 1,4-bisphosphate; 1D-myo-Inositol 1,3,4-trisphosphate; D-myo-Inositol 1,4,5-trisphosphate; 1D-myo-Inositol 1,3,4,5-tetrakisphosphate; 1-Phosphatidyl-1D-myo-inositol 4-phosphate; 1D-myo-Inositol 1,3,4,5,6-pentakisphosphate; myo-Inositol 4-phosphate; D-Bornesitol; L-Bornesitol; 1D-myo-Inositol 3-phosphate; D-myo-Inositol 1,3-bisphosphate; D-myo-Inositol 3,4-bisphosphate; 3D-3,5/4-Trihydroxycyclohexane-1,2-dione; 1D-myo-Inositol 1,3,4,6-tetrakisphosphate; 1D-myo-Inositol 3,4,5,6-tetrakisphosphate; 1-Phosphatidyl-1D-myo-inositol 3-phosphate; D-myo-Inositol 1,2,4,5,6-pentakisphosphate; Inositol 1,2,3,5,6-pentakisphosphate; 1-Phosphatidyl-D-myo-inositol 4,5-bisphosphate; Phosphatidylinositol-3,4,5-trisphosphate; scyllo-Inositol; 2-Deoxy-5-keto-D-gluconic acid; 2-Deoxy-5-keto-D-gluconic acid 6-phosphate; 1-Diphosinositol pentakisphosphate; 5-PP-InsP5; 1-Phosphatidyl-1D-myo-inositol 3,4-bisphosphate; 1D-myo-Inositol 1,4,5,6-tetrakisphosphate; 1-Phosphatidyl-1D-myo-inositol 3,5-bisphosphate; 1-Phosphatidyl-1D-myo-inositol 5-phosphate; 5-Deoxy-D-glucuronate; CDP-1L-myo-inositol; Bis(1L-myo-inositol)-3,1'-phosphate 1-phosphate; 1D-chiro-Inositol; 1-Keto-D-chiro-inositol; 1D-myo-Inositol 1,5-bis(diphosphate) 2,3,4,6-tetrakisphosphate; 3-Dehydro-scyllo-inosose; 5-Dehydro-L-gluconate

The pathway described above: Inositol phosphate metabolism - Serinus canaria (common canary)
KEGG pathway scan00562
Class: Metabolism > Carbohydrate metabolism

## Modules complete in this genome
  Inositol phosphate metabolism, PI=> PIP2 => Ins(1,4,5)P3 => Ins(1,3,4,5)P4 (M00130)
  Inositol phosphate metabolism, Ins(1,3,4)P3 => phytate (M00132)

## Related pathways
  Glycolysis / Gluconeogenesis; Citrate cycle (TCA cycle); Pentose and glucuronate interconversions; Glycerophospholipid metabolism
